Pathway: Arginine biosynthesis - Mycobacteroides salmoniphilum
KEGG pathway msal00220
Organism: Mycobacteroides salmoniphilum (Prokaryotes > Bacteria > Actinomycetota > Mycobacteroides)
Derived from the reference map by orthology, which does not show that the pathway is active here.
Class: Metabolism > Amino acid metabolism

## Ornithine-ammonia cycle (module M00978, complete in this genome)
(1) Ammonia => L-Glutamine. ATP + L-Glutamate + Ammonia <=> ADP + Orthophosphate + L-Glutamine (R00253, EC 6.3.1.2). Catalysed by glutamine synthetase: glnA_1 (DSM43276_01716), glnA_2 (DSM43276_01726), glnA_3 (DSM43276_02101).
(2) L-Glutamine => Carbamoyl phosphate. 2 ATP + L-Glutamine + HCO3- + H2O <=> 2 ADP + Orthophosphate + L-Glutamate + Carbamoyl phosphate (R00575, EC 6.3.5.5). Catalysed by carbamoyl-phosphate synthase large subunit: carB (DSM43276_02524); carbamoyl-phosphate synthase small subunit: carA (DSM43276_02525).
(3) Carbamoyl phosphate => L-Citrulline. Carbamoyl phosphate + L-Ornithine <=> Orthophosphate + L-Citrulline (R01398, EC 2.1.3.3). Catalysed by ornithine carbamoyltransferase: argF (DSM43276_02060).
(4) L-Citrulline => N-(L-Arginino)succinate. ATP + L-Citrulline + L-Aspartate <=> AMP + Diphosphate + N-(L-Arginino)succinate (R01954, EC 6.3.4.5). Catalysed by argininosuccinate synthase: argG (DSM43276_02062).
(5) N-(L-Arginino)succinate => L-Arginine. N-(L-Arginino)succinate <=> Fumarate + L-Arginine (R01086, EC 4.3.2.1). Catalysed by argininosuccinate lyase: argH (DSM43276_02063).
(6) L-Arginine => CO2 + Ammonia. L-Arginine + 2 H2O <=> L-Ornithine + CO2 + 2 Ammonia (R13308, EC 3.5.3.27). Catalysed by arginine dihydrolase: arcA_2 (DSM43276_03634).

## Ornithine biosynthesis, glutamate => ornithine (module M00028, complete in this genome)
(1) L-Glutamate => N-Acetyl-L-glutamate. Acetyl-CoA + L-Glutamate <=> CoA + N-Acetyl-L-glutamate (R00259, EC 2.3.1.1). Catalysed by amino-acid N-acetyltransferase: argA (DSM43276_02854); glutamate N-acetyltransferase / amino-acid N-acetyltransferase: argJ (DSM43276_02057); N-acetylglutamate synthase: DSM43276_04030.
(2) N-Acetyl-L-glutamate => N-Acetyl-L-glutamate 5-phosphate. ATP + N-Acetyl-L-glutamate <=> ADP + N-Acetyl-L-glutamate 5-phosphate (R02649, EC 2.7.2.8). Catalysed by acetylglutamate kinase: argB (DSM43276_02058).
(3) N-Acetyl-L-glutamate 5-phosphate => N-Acetyl-L-glutamate 5-semialdehyde. N-Acetyl-L-glutamate 5-semialdehyde + Orthophosphate + NADP+ <=> N-Acetyl-L-glutamate 5-phosphate + NADPH + H+ (R03443, EC 1.2.1.38). Catalysed by N-acetyl-gamma-glutamyl-phosphate reductase: argC (DSM43276_02056).
(4) N-Acetyl-L-glutamate 5-semialdehyde => N-Acetylornithine. N-Acetylornithine + 2-Oxoglutarate <=> N-Acetyl-L-glutamate 5-semialdehyde + L-Glutamate (R02283, EC 2.6.1.11). Catalysed by acetylornithine/N-succinyldiaminopimelate aminotransferase: argD_2 (DSM43276_02059).
(5) N-Acetylornithine <=> L-Ornithine. N-Acetylornithine + L-Glutamate <=> L-Ornithine + N-Acetyl-L-glutamate (R02282, EC 2.3.1.35). Catalysed by glutamate N-acetyltransferase / amino-acid N-acetyltransferase: argJ.

## Further reactions
  L-Glutamate <=> Ammonia. L-Glutamate + NAD+ + H2O <=> 2-Oxoglutarate + Ammonia + NADH + H+ (R00243, EC 1.4.1.2). Catalysed by glutamate dehydrogenase: gdh_1 (DSM43276_01424).
  L-Glutamate <=> Ammonia. L-Glutamate + NADP+ + H2O <=> 2-Oxoglutarate + Ammonia + NADPH + H+ (R00248, EC 1.4.1.4). Catalysed by glutamate dehydrogenase (NADP+): gdhA (DSM43276_03595).
  L-Arginine <=> L-Citrulline. L-Arginine + H2O <=> L-Citrulline + Ammonia (R00552, EC 3.5.3.6). Catalysed by arginine deiminase: arcA_1 (DSM43276_00978).
  L-Glutamine => Ammonia. L-Glutamine + H2O <=> L-Glutamate + Ammonia (R00256, EC 3.5.1.2, 6.3.5.5). Catalysed by carbamoyl-phosphate synthase large subunit: carB; carbamoyl-phosphate synthase small subunit: carA; phosphoribosylformylglycinamidine synthase subunit PurQ / glutaminase: purQ (DSM43276_00615).
  Urea <=> Urea-1-carboxylate. ATP + Urea + HCO3- <=> ADP + Orthophosphate + Urea-1-carboxylate (R00774, EC 6.3.4.6). Catalysed by urea/guanidine carboxylase: kipA_1 (DSM43276_03931).
  Urea-1-carboxylate => CO2. Urea-1-carboxylate + H2O <=> 2 CO2 + 2 Ammonia (R00005, EC 3.5.1.54). Catalysed by allophanate hydrolase: atzF (DSM43276_01421).
  Urea => Ammonia + HCO3-. Urea + 2 H2O <=> HCO3- + 2 Ammonia (R13420, EC 3.5.1.5). Catalysed by urease subunit alpha: ureC (DSM43276_02143); urease subunit beta: ureB (DSM43276_02142); urease subunit gamma: ureA (DSM43276_02141).
  2-Oxoglutarate => L-Glutamate. L-Alanine + 2-Oxoglutarate <=> Pyruvate + L-Glutamate (R00258, EC 2.6.1.2). Catalysed by alanine-synthesizing transaminase: alaA (DSM43276_04187).

## Modules complete in this genome
  Ornithine biosynthesis, glutamate => ornithine (M00028)
  Arginine biosynthesis, ornithine => arginine (M00844)
  Ornithine-ammonia cycle (M00978)
